A KEGG organism pathway
Organism: Planctellipticum variicoloris (Prokaryotes > Bacteria > Planctomycetota > Planctellipticum)
Projected from a reference pathway through KEGG orthologs, so not all of it need apply to this organism.

## Reaction sequence 1
Step 1: Pyruvate => (S)-2-Acetolactate. (S)-2-Acetolactate + CO2 <=> 2 Pyruvate (R00226, EC 2.2.1.6). Catalysed by acetolactate synthase I/II/III large subunit: ilvB (SH412_001184); acetolactate synthase I/III small subunit: ilvN (SH412_001787).
Step 2: (S)-2-Acetolactate <=> 3-Hydroxy-3-methyl-2-oxobutanoic acid (R05071, EC 1.1.1.86). Catalysed by ketol-acid reductoisomerase: ilvC (SH412_001788).
Step 3: 3-Hydroxy-3-methyl-2-oxobutanoic acid <=> (R)-2,3-Dihydroxy-3-methylbutanoate. (R)-2,3-Dihydroxy-3-methylbutanoate + NADP+ <=> 3-Hydroxy-3-methyl-2-oxobutanoic acid + NADPH + H+ (R04440, EC 1.1.1.86). Catalysed by ketol-acid reductoisomerase: ilvC.
* Alternative to steps 2-3: (S)-2-Acetolactate => (R)-2,3-Dihydroxy-3-methylbutanoate. (R)-2,3-Dihydroxy-3-methylbutanoate + NADP+ <=> (S)-2-Acetolactate + NADPH + H+ (R04439, EC 1.1.1.86). Catalysed by ketol-acid reductoisomerase: ilvC.
Step 4: (R)-2,3-Dihydroxy-3-methylbutanoate => 3-Methyl-2-oxobutanoic acid. (R)-2,3-Dihydroxy-3-methylbutanoate <=> 3-Methyl-2-oxobutanoic acid + H2O (R04441, EC 4.2.1.9). Catalysed by dihydroxy-acid dehydratase: ilvD (SH412_003289), SH412_004263.
Step 5: 3-Methyl-2-oxobutanoic acid => L-Valine. L-Valine + 2-Oxoglutarate <=> 3-Methyl-2-oxobutanoic acid + L-Glutamate (R01214, EC 2.6.1.42). Catalysed by branched-chain amino acid aminotransferase: SH412_001769, ilvE (SH412_003619), SH412_004089.
Step 6: New starting compound: 2-Oxobutanoate => (S)-2-Aceto-2-hydroxybutanoate. Pyruvate + 2-Oxobutanoate <=> (S)-2-Aceto-2-hydroxybutanoate + CO2 (R08648, EC 2.2.1.6). Catalysed by acetolactate synthase I/II/III large subunit: ilvB; acetolactate synthase I/III small subunit: ilvN.
Step 7: (S)-2-Aceto-2-hydroxybutanoate <=> (R)-3-Hydroxy-3-methyl-2-oxopentanoate (R05069, EC 1.1.1.86). Catalysed by ketol-acid reductoisomerase: ilvC.
Step 8: (R)-3-Hydroxy-3-methyl-2-oxopentanoate <=> (R)-2,3-Dihydroxy-3-methylpentanoate. (R)-2,3-Dihydroxy-3-methylpentanoate + NADP+ <=> (R)-3-Hydroxy-3-methyl-2-oxopentanoate + NADPH + H+ (R05068, EC 1.1.1.86). Catalysed by ketol-acid reductoisomerase: ilvC.
Step 9: (R)-2,3-Dihydroxy-3-methylpentanoate => (S)-3-Methyl-2-oxopentanoic acid. (R)-2,3-Dihydroxy-3-methylpentanoate <=> (S)-3-Methyl-2-oxopentanoic acid + H2O (R05070, EC 4.2.1.9). Catalysed by dihydroxy-acid dehydratase: ilvD, SH412_004263.
Step 10: (S)-3-Methyl-2-oxopentanoic acid => L-Isoleucine. L-Isoleucine + 2-Oxoglutarate <=> (S)-3-Methyl-2-oxopentanoic acid + L-Glutamate (R02199, EC 2.6.1.42). Catalysed by branched-chain amino acid aminotransferase: SH412_001769, ilvE, SH412_004089.

## Reaction sequence 2
Step 1: 3-Methyl-2-oxobutanoic acid + Acetyl-CoA => alpha-Isopropylmalate. alpha-Isopropylmalate + CoA <=> Acetyl-CoA + 3-Methyl-2-oxobutanoic acid + H2O (R01213, EC 2.3.3.13). Catalysed by 2-isopropylmalate synthase: SH412_002150, cimA (SH412_002726), SH412_004518.
Step 2: alpha-Isopropylmalate <=> (2R,3S)-3-Isopropylmalate. alpha-Isopropylmalate <=> 2-Isopropylmaleate + H2O (R03968, EC 4.2.1.33). Catalysed by 3-isopropylmalate/(R)-2-methylmalate dehydratase large subunit: leuC (SH412_004731); 3-isopropylmalate/(R)-2-methylmalate dehydratase small subunit: leuD (SH412_004736). Then: (2R,3S)-3-Isopropylmalate <=> 2-Isopropylmaleate + H2O (R04001, EC 4.2.1.33). Catalysed by 3-isopropylmalate/(R)-2-methylmalate dehydratase large subunit: leuC; 3-isopropylmalate/(R)-2-methylmalate dehydratase small subunit: leuD.
Step 3: (2R,3S)-3-Isopropylmalate => 4-Methyl-2-oxopentanoate. (2R,3S)-3-Isopropylmalate + NAD+ <=> (2S)-2-Isopropyl-3-oxosuccinate + NADH + H+ (R04426, EC 1.1.1.85). Catalysed by 3-isopropylmalate dehydrogenase: leuB (SH412_002053). Then: 4-Methyl-2-oxopentanoate + CO2 <=> (2S)-2-Isopropyl-3-oxosuccinate (R01652). Non-enzymatic.

## Reaction sequence 3 (genes listed for only part of it)
Step 1: Pyruvate => (R)-2-Methylmalate. Reaction R07399. No gene is listed for this step.
Step 2: (R)-2-Methylmalate => 2-Methylmaleate. (R)-2-Methylmalate <=> 2-Methylmaleate + H2O (R03896, EC 4.2.1.35). Catalysed by 3-isopropylmalate/(R)-2-methylmalate dehydratase large subunit: leuC; 3-isopropylmalate/(R)-2-methylmalate dehydratase small subunit: leuD.
Step 3: 2-Methylmaleate => D-erythro-3-Methylmalate. 2-Methylmaleate + H2O <=> D-erythro-3-Methylmalate (R03898, EC 4.2.1.35). Catalysed by 3-isopropylmalate/(R)-2-methylmalate dehydratase large subunit: leuC; 3-isopropylmalate/(R)-2-methylmalate dehydratase small subunit: leuD.
Step 4: D-erythro-3-Methylmalate => 2-Oxobutanoate. 2-Oxobutanoate + CO2 + NADH + H+ <=> D-erythro-3-Methylmalate + NAD+ (R00994, EC 1.1.1.85). Catalysed by 3-isopropylmalate dehydrogenase: leuB.

## Further reactions
* L-Threonine => 2-Oxobutanoate. L-Threonine <=> 2-Oxobutanoate + Ammonia (R00996, EC 4.3.1.19). Catalysed by threonine dehydratase: ilvA (SH412_001831), SH412_002593.
* L-Leucine <=> 4-Methyl-2-oxopentanoate. L-Leucine + 2-Oxoglutarate <=> 4-Methyl-2-oxopentanoate + L-Glutamate (R01090, EC 2.6.1.42). Catalysed by branched-chain amino acid aminotransferase: SH412_001769, ilvE, SH412_004089.

The pathway described above: Valine, leucine and isoleucine biosynthesis - Planctellipticum variicoloris
KEGG pathway pvar00290
Class: Metabolism > Amino acid metabolism

## Modules complete in this genome
* Valine/isoleucine biosynthesis, pyruvate => valine / 2-oxobutanoate => isoleucine (M00019)
* Isoleucine biosynthesis, threonine => 2-oxobutanoate => isoleucine (M00570)
* Leucine biosynthesis, 2-oxoisovalerate => 2-oxoisocaproate (M00432)
